One subsystem of AGORA2 Bacteroides eggerthii DSM 20697, a genome-scale metabolic model of Bacteroides eggerthii DSM 20697, version 2.01: 40 reactions and 21 genes.

- Acetyl-CoA + D-Glucosamine 1-phosphate -> N-Acetyl-D-glucosamine 1-phosphate + CoA + H+ in the cytosol. glucosamine-1-phosphate N-acetyltransferase (EC 2.3.1.157), encoded by 483216.6.1417_5_4.peg.
- ATP + Ammonium + Undecaprenyl-diphospho-N-acetylmuramoyl-(N-acetylglucosamine)-L-alanyl-D-glutamyl-L-lysyl-D-alanyl-D-alanine -> ADP + H+ + phosphate + Undecaprenyl-diphospho-N-acetylmuramoyl-(N-acetylglucosamine)-L-alanyl-D-glutaminyl-L-lysyl-D-alanyl-D-alanine in the cytosol. glutamine synthetase (uaaAgld) (EC 6.3.1.2), encoded by 483216.6.peg.1689.
- D-Glucosamine 1-phosphate <-> D-Glucosamine 6-phosphate in the cytosol. phosphoglucosamine mutase (EC 5.4.2.10), encoded by 483216.6.142_3.peg.
- Prenol-45n teichoic acid + 45 UDPglucose <-> 45 H+ + Prenol-45n teichoic acid-glucose substituted + 45 UDP in the cytosol. Polyglycerol-phosphate alpha-glucosyltransferase, encoded by 483216.6.peg.1333.
- dTDP-4-dehydro-6-deoxy-alpha-D-glucose(2-) -> dTDP-4-dehydro-6-deoxy-L-mannose(2-) in the cytosol. DTDP-4-Dehydrorhamnose 3, 5-Epimerase (EC 5.1.3.13), encoded by 483216.6.peg.2254.
- Myristoyllipoteichoic acid (n=24), linked, unsubstituted + 24 UDPglucose <-> 24 H+ + Myristoyllipoteichoic acid (n=24), linked, glucose substituted + 24 UDP in the cytosol. Myristoyl-lipoteichoic acid synthesis n=24 linked glucose substituted, encoded by 483216.6.peg.1333.
- Palmitoyllipoteichoic acid (n=24), linked, unsubstituted + 24 UDPglucose <-> 24 H+ + Palmitoyllipoteichoic acid (n=24), linked, glucose substituted + 24 UDP in the cytosol. Palmitoyl-lipoteichoic acid synthesis n=24 linked glucose substituted, encoded by 483216.6.peg.1333.
- Stearoyllipoteichoic acid (n=24), linked, unsubstituted + 24 UDPglucose <-> 24 H+ + Stearoyllipoteichoic acid (n=24), linked, glucose substituted + 24 UDP in the cytosol. Stearoyl-lipoteichoic acsd synthesis n=24 linked glucose substituted, encoded by 483216.6.peg.1333.
- Anteisopentadecanoyllipoteichoic acid (n=24), linked, unsubstituted + 24 UDPglucose <-> Anteisopentadecanoyllipoteichoic acid (n=24), linked, glucose substituted + 24 H+ + 24 UDP in the cytosol. Anteisopentadecanoyl-lipoteichoic acid synthesis n=24 linked glucose substituted, encoded by 483216.6.peg.1333.
- Anteisoheptadecanoyllipoteichoic acid (n=24), linked, unsubstituted + 24 UDPglucose <-> Anteisoheptadecanoyllipoteichoic acid (n=24), linked, glucose substituted + 24 H+ + 24 UDP in the cytosol. Anteisoheptadecanoyl-lipoteichoic acid synthesis n=24 linked glucose substituted, encoded by 483216.6.peg.1333.
- Isotetradecanoyllipoteichoic acid (n=24), linked, unsubstituted + 24 UDPglucose <-> 24 H+ + Isotetradecanoyllipoteichoic acid (n=24), linked, glucose substituted + 24 UDP in the cytosol. Isotetradecanoyl-lipoteichoic acid synthesis n=24 linked glucose substituted, encoded by 483216.6.peg.1333.
- Isopentadecanoyllipoteichoic acid (n=24), linked, unsubstituted + 24 UDPglucose <-> 24 H+ + Isopentadecanoyllipoteichoic acid (n=24), linked, glucose substituted + 24 UDP in the cytosol. Isopentadecanoyl-lipoteichoic acid synthesis n=24 linked glucose substituted, encoded by 483216.6.peg.1333.
- Isohexadecanoyllipoteichoic acid (n=24), linked, unsubstituted + 24 UDPglucose <-> 24 H+ + Isohexadecanoyllipoteichoic acid (n=24), linked, glucose substituted + 24 UDP in the cytosol. Isohexadecanoyl-lipoteichoic acid synthesis n=24 linked glucose substituted, encoded by 483216.6.peg.1333.
- Isoheptadecanoyllipoteichoic acid (n=24), linked, unsubstituted + 24 UDPglucose <-> 24 H+ + Isoheptadecanoyllipoteichoic acid (n=24), linked, glucose substituted + 24 UDP in the cytosol. Isoheptadecanoyl-lipoteichoic acid synthesis n=24 linked glucose substituted, encoded by 483216.6.peg.1333.
- Myristoyllipoteichoic acid (n=24), linked, unsubstituted + 24 UDP-N-acetyl-alpha-D-glucosamine(2-) <-> 24 H+ + Myristoyllipoteichoic acid (n=24), linked, N-acetyl-D-glucosamine + 24 UDP in the cytosol. myristoyl-lipoteichoic acid synthesis (n=24), linked, N-acetylglucosamine substituted (EC 2.7.8.-), encoded by 483216.6.peg.1203 or 483216.6.peg.1792 or 483216.6.peg.2069.
- Palmitoyllipoteichoic acid (n=24), linked, unsubstituted + 24 UDP-N-acetyl-alpha-D-glucosamine(2-) <-> 24 H+ + Palmitoyllipoteichoic acid (n=24), linked, N-acetyl-D-glucosamine + 24 UDP in the cytosol. palmitoyl-lipoteichoic acid synthesis (n=24), linked, N-acetylglucosamine substituted (EC 2.7.8.-), encoded by 483216.6.peg.1203 or 483216.6.peg.1792 or 483216.6.peg.2069.
- Stearoyllipoteichoic acid (n=24), linked, unsubstituted + 24 UDP-N-acetyl-alpha-D-glucosamine(2-) <-> 24 H+ + Stearoyllipoteichoic acid (n=24), linked, N-acetyl-D-glucosamine + 24 UDP in the cytosol. stearoyl-lipoteichoic acid synthesis (n=24), linked, N-acetylglucosamine substituted (EC 2.7.8.-), encoded by 483216.6.peg.1203 or 483216.6.peg.1792 or 483216.6.peg.2069.
- Anteisopentadecanoyllipoteichoic acid (n=24), linked, unsubstituted + 24 UDP-N-acetyl-alpha-D-glucosamine(2-) <-> Anteisopentadecanoyllipoteichoic acid (n=24), linked, N-acetyl-D-glucosamine + 24 H+ + 24 UDP in the cytosol. anteisopentadecanoyl-lipoteichoic acid synthesis (n=24), linked, N-acetylglucosamine substituted (EC 2.7.8.-), encoded by 483216.6.peg.1203 or 483216.6.peg.1792 or 483216.6.peg.2069.
- Anteisoheptadecanoyllipoteichoic acid (n=24), linked, unsubstituted + 24 UDP-N-acetyl-alpha-D-glucosamine(2-) <-> Anteisoheptadecanoyllipoteichoic acid (n=24), linked, N-acetyl-D-glucosamine + 24 H+ + 24 UDP in the cytosol. anteisoheptadecanoyl-lipoteichoic acid synthesis (n=24), linked, N-acetylglucosamine substituted (EC 2.7.8.-), encoded by 483216.6.peg.1203 or 483216.6.peg.1792 or 483216.6.peg.2069.
- Isotetradecanoyllipoteichoic acid (n=24), linked, unsubstituted + 24 UDP-N-acetyl-alpha-D-glucosamine(2-) <-> 24 H+ + Isotetradecanoyllipoteichoic acid (n=24), linked, N-acetyl-D-glucosamine + 24 UDP in the cytosol. isotetradecanoyl-lipoteichoic acid synthesis (n=24), linked, N-acetylglucosamine substituted (EC 2.7.8.-), encoded by 483216.6.peg.1203 or 483216.6.peg.1792 or 483216.6.peg.2069.
- Isopentadecanoyllipoteichoic acid (n=24), linked, unsubstituted + 24 UDP-N-acetyl-alpha-D-glucosamine(2-) <-> 24 H+ + Isopentadecanoyllipoteichoic acid (n=24), linked, N-acetyl-D-glucosamine + 24 UDP in the cytosol. isopentadecanoyl-lipoteichoic acid synthesis (n=24), linked, N-acetylglucosamine substituted (EC 2.7.8.-), encoded by 483216.6.peg.1203 or 483216.6.peg.1792 or 483216.6.peg.2069.
- Isohexadecanoyllipoteichoic acid (n=24), linked, unsubstituted + 24 UDP-N-acetyl-alpha-D-glucosamine(2-) <-> 24 H+ + Isohexadecanoyllipoteichoic acid (n=24), linked, N-acetyl-D-glucosamine + 24 UDP in the cytosol. isohexadecanoyl-lipoteichoic acid synthesis (n=24), linked, N-acetylglucosamine substituted (EC 2.7.8.-), encoded by 483216.6.peg.1203 or 483216.6.peg.1792 or 483216.6.peg.2069.
- Isoheptadecanoyllipoteichoic acid (n=24), linked, unsubstituted + 24 UDP-N-acetyl-alpha-D-glucosamine(2-) <-> 24 H+ + Isoheptadecanoyllipoteichoic acid (n=24), linked, N-acetyl-D-glucosamine + 24 UDP in the cytosol. isoheptadecanoyl-lipoteichoic acid synthesis (n=24), linked, N-acetylglucosamine substituted (EC 2.7.8.-), encoded by 483216.6.peg.1203 or 483216.6.peg.1792 or 483216.6.peg.2069.
- 45 UDP-N-acetyl-D-galactosamine(2-) + 45 UDP-D-glucuronate <-> 45 H+ + teichuronic acid (GlcA + GalNac, 45 repeating unit) + 45 UDP + 45 UMP in the cytosol. teichuronic acid n=45 unlinked GalNAc-GlcA repeated, encoded by (483216.6.peg.1421 and 483216.6.peg.2351) or (483216.6.peg.1421 and 483216.6.peg.93).
- H+ + NADPH + UDP-N-acetyl-3-O-(1-carboxyvinyl)-D-glucosamine -> NADP+ + UDP-N-acetylmuramate in the cytosol. UDP-N-acetylenolpyruvoylglucosamine reductase (EC 1.1.1.158), encoded by 483216.6.peg.1306.
- L-alanine + ATP + UDP-N-acetylmuramate -> ADP + H+ + phosphate + UDP-N-acetylmuramoyl-L-alanine in the cytosol. UDP-N-acetylmuramoyl-L-alanine synthetase (EC 6.3.2.8), encoded by 483216.6.peg.3232.
- ATP + D-Glutamate + UDP-N-acetylmuramoyl-L-alanine -> ADP + H+ + phosphate + UDP-N-acetylmuramoyl-L-alanyl-D-glutamate in the cytosol. UDP-N-acetylmuramoyl-L-alanyl-D-glutamate synthetase (EC 6.3.2.9), encoded by 483216.6.peg.3235.
- meso-2,6-Diaminoheptanedioate + ATP + UDP-N-acetylmuramoyl-L-alanyl-D-glutamate -> ADP + H+ + phosphate + UDP-N-acetylmuramoyl-L-alanyl-D-gamma-glutamyl-meso-2,6-diaminopimelate in the cytosol. UDP-N-acetylmuramoyl-L-alanyl-D-glutamyl-meso-2,6-diaminopimelate synthetase (EC 6.3.2.13), encoded by 483216.6.peg.3237.
- D-Alanyl-D-alanine + ATP + UDP-N-acetylmuramoyl-L-alanyl-D-gamma-glutamyl-meso-2,6-diaminopimelate -> ADP + H+ + phosphate + UDP-N-acetylmuramoyl-L-alanyl-D-glutamyl-meso-2,6-diaminopimeloyl-D-alanyl-D-alanine in the cytosol. UDP-N-acetylmuramoyl-L-alanyl-D-glutamyl-meso-2,6-diaminopimeloyl-D-alanyl-D-alanine synthetase (EC 6.3.2.15), encoded by 483216.6.peg.1551 or 483216.6.peg.3315.
- Undecaprenyl phosphate + UDP-N-acetylmuramoyl-L-alanyl-D-glutamyl-meso-2,6-diaminopimeloyl-D-alanyl-D-alanine -> Undecaprenyl-diphospho-N-acetylmuramoyl-L-alanyl-D-glutamyl-meso-2,6-diaminopimeloyl-D-alanyl-D-alanine + UMP in the cytosol. phospho-N-acetylmuramoyl-pentapeptide-transferase (meso-2,6-diaminopimelate) (EC 2.7.8.13), encoded by 483216.6.peg.3236.
- UDP-N-acetyl-alpha-D-glucosamine(2-) + Undecaprenyl-diphospho-N-acetylmuramoyl-L-alanyl-D-glutamyl-meso-2,6-diaminopimeloyl-D-alanyl-D-alanine -> H+ + Undecaprenyl-diphospho-N-acetylmuramoyl-(N-acetylglucosamine)-L-ala-D-glu-meso-2,6-diaminopimeloyl-D-ala-D-ala + UDP in the cytosol. UDP-N-acetylglucosamine-N-acetylmuramyl-(pentapeptide)pyrophosphoryl-undecaprenol N-acetylglucosamine transferase (EC 2.4.1.227), encoded by 483216.6.peg.3233.
- ATP + Ammonium + Undecaprenyl-diphospho-N-acetylmuramoyl-(N-acetylglucosamine)-L-ala-D-glu-meso-2,6-diaminopimeloyl-D-ala-D-ala -> ADP + H+ + phosphate + Undecaprenyl-diphospho-N-acetylmuramoyl-(N-acetylglucosamine)-L-alanyl-D-glutaminyl-meso-2,6-diaminopimeloyl-D-alanyl-D-alanine in the cytosol. glutamine synthetase (uaagmda) (EC 6.3.1.2), encoded by 483216.6.peg.1689.
- Peptidoglycan polymer (n-1 subunits) + H+ + Undecaprenyl-diphospho-N-acetylmuramoyl-(N-acetylglucosamine)-L-ala-D-glu-meso-2,6-diaminopimeloyl-D-ala-D-ala -> Peptidoglycan polymer (n subunits) + CO2 + Undecaprenyl diphosphate in the cytosol. Peptidoglycan subunit synthesis, no gene assigned.
- H2O + Undecaprenyl diphosphate -> H+ + phosphate + Undecaprenyl phosphate in the cytosol. undecaprenyl-diphosphatase (EC 3.6.1.27), encoded by 483216.6.peg.3076.
- UDP-N-acetyl-alpha-D-glucosamine(2-) + Undecaprenyl phosphate -> UMP + Undecaprenyl diphospho N-acetyl-glucosamine in the cytosol. UDP-N-acetylglucosamine:undecaprenylphosphate N-acetylglucosamine -1-phosphate transferase (EC 2.7.8.33), encoded by 483216.6.peg.1203 or 483216.6.peg.1792 or 483216.6.peg.2069.
- UDP-N-acetylmuramoyl-L-alanyl-gamma-D-glutamyl-L-lysyl-D-alanyl-D-alanine + Undecaprenyl phosphate -> Undecaprenyl-diphospho-N-acetylmuramoyl-L-alanyl-gamma-D-glutamyl-L-lysyl-D-alanyl-D-alanine + UMP in the cytosol. phospho-N-acetylmuramoyl-pentapeptide-transferase (gamma-glutamate) (EC 2.7.8.13), encoded by 483216.6.peg.3236.
- Undecaprenyl-diphospho-N-acetylmuramoyl-L-alanyl-gamma-D-glutamyl-L-lysyl-D-alanyl-D-alanine + UDP-N-acetyl-alpha-D-glucosamine(2-) -> H+ + Undecaprenyl-diphospho-N-acetylmuramoyl-(N-acetylglucosamine)-L-alanyl-gamma-D-glutamyl-L-lysyl-D-alanyl-D-alanine + UDP in the cytosol. UDP-N-acetylglucosamine-N-acetylmuramyl-(pentapeptide)pyrophosphoryl-undecaprenol N-acetylglucosamine transferase (EC 2.4.1.227), encoded by 483216.6.peg.3233.
- ATP + Ammonium + Undecaprenyl-diphospho-N-acetylmuramoyl-(N-acetylglucosamine)-L-alanyl-gamma-D-glutamyl-L-lysyl-D-alanyl-D-alanine -> ADP + H+ + phosphate + Undecaprenyl-diphospho-N-acetylmuramoyl-(N-acetylglucosamine)-L-alanyl-D-isoglutaminyl-L-lysyl-D-alanyl-D-alanine in the cytosol. glutamine synthetase (uaaGgla) (EC 6.3.1.2), encoded by 483216.6.peg.1689.
- Farnesyl diphosphate + 8 Isopentenyl diphosphate -> 8 Diphosphate + Undecaprenyl diphosphate in the cytosol. Undecaprenyl diphosphate synthase (EC 2.5.1.31), no gene assigned.
- 2-Octaprenyl-6-methoxy-1,4-benzoquinone + S-Adenosyl-L-methionine -> 2-Octaprenyl-3-methyl-6-methoxy-1,4-benzoquinone + S-Adenosyl-L-homocysteine + H+ in the cytosol. URFGTT (EC 2.1.1.-), encoded by 483216.6.1610_13.peg.

Genes: 483216.6.peg.1203, 483216.6.peg.1792, 483216.6.peg.2069, 483216.6.1417_5_4.peg, 483216.6.peg.1689, 483216.6.peg.3236, 483216.6.142_3.peg, 483216.6.peg.1333, 483216.6.peg.2254, 483216.6.peg.1421, 483216.6.peg.2351, 483216.6.peg.93, 483216.6.peg.3237, 483216.6.peg.3233, 483216.6.peg.3235, 483216.6.peg.3232, 483216.6.peg.1306, 483216.6.peg.3076, 483216.6.peg.1551, 483216.6.peg.3315, 483216.6.1610_13.peg

Subsystem: Cell wall biosynthesis